Pathway: O-Antigen nucleotide sugar biosynthesis - Mycobacterium haemophilum
KEGG pathway mhad00541
Organism: Mycobacterium haemophilum (Prokaryotes > Bacteria > Actinomycetota > Mycobacterium)
The steps and any description are KEGG's general ones. This genome's genes are matched to them by orthology.
Class: Metabolism > Glycan biosynthesis and metabolism

The O-antigen is a repetitive glycan polymer with a repeat unit of two to six sugar residues, and comprises the outermost and immunogenic domain of the lipopolysaccharide (map00540). Most of the sugar residues are derived from nucleotide sugars and the genes for their biosynthesis seem to be well conserved among Gram-negative bacterial species. They include UDP-sugars synthesized from Glc-1P via UDP-Glc or from GlcNAc-1P via UDP-GlcNAc, GDP-sugars synthesized from Fru-6P via GDP-Man, and dTDP-sugars and CDP-sugars synthesized from Glc-1P via dTDP-Glc and CDP-Glc, respectively. CMP-sugars are also synthesized from UDP-GlcNAc. The O-antigen nucleotide sugar biosynthesis genes often form gene clusters with glycosyltransferase genes and other processing genes such as for translocation and polymerization.

[dTDP-L-Rha biosynthesis, Glc-1P => dTDP-L-Rha (module M00793, complete in this genome)]
(1) D-Glucose 1-phosphate => dTDP-glucose. dTTP + D-Glucose 1-phosphate <=> Diphosphate + dTDP-glucose (R02328, EC 2.7.7.24). Catalysed by glucose-1-phosphate thymidylyltransferase: B586_00645.
(2) dTDP-glucose => dTDP-4-oxo-6-deoxy-D-glucose. dTDP-glucose <=> dTDP-4-oxo-6-deoxy-D-glucose + H2O (R06513, EC 4.2.1.46). Catalysed by dTDP-glucose 4,6-dehydratase: B586_14125, B586_18390.
(3) dTDP-4-oxo-6-deoxy-D-glucose <=> dTDP-4-dehydro-beta-L-rhamnose (R06514, EC 5.1.3.13). Catalysed by dTDP-4-dehydrorhamnose 3,5-epimerase: B586_18395.
(4) dTDP-4-dehydro-beta-L-rhamnose => dTDP-L-rhamnose. dTDP-L-rhamnose + NADP+ <=> dTDP-4-dehydro-beta-L-rhamnose + NADPH + H+ (R02777, EC 1.1.1.133). Catalysed by dTDP-4-dehydrorhamnose reductase: B586_17525.

[Further reactions]
* UDP-glucose => UDP-glucuronate. UDP-glucose + H2O + 2 NAD+ <=> UDP-glucuronate + 2 NADH + 2 H+ (R00286, EC 1.1.1.22). Catalysed by UDPglucose 6-dehydrogenase: B586_00660.
* Sedoheptulose 7-phosphate <=> D-glycero-beta-D-manno-Heptose 7-phosphate (R05645, EC 5.3.1.28). Catalysed by D-sedoheptulose 7-phosphate isomerase: B586_16945.
* Sedoheptulose 7-phosphate <=> D-glycero-alpha-D-manno-Heptose 7-phosphate (R09769, EC 5.3.1.28). Catalysed by D-sedoheptulose 7-phosphate isomerase: B586_16945.
* D-Mannose 1-phosphate <=> GDP-mannose. GTP + D-Mannose 1-phosphate <=> Diphosphate + GDP-mannose (R00885, EC 2.7.7.13). Catalysed by mannose-1-phosphate guanylyltransferase: B586_17515.
* D-Glucose 1-phosphate <=> UDP-glucose. UTP + D-Glucose 1-phosphate <=> Diphosphate + UDP-glucose (R00289, EC 2.7.7.9). Catalysed by UTP--glucose-1-phosphate uridylyltransferase: B586_06480.
* N-Acetyl-alpha-D-glucosamine 1-phosphate => UDP-N-acetyl-alpha-D-glucosamine. UTP + N-Acetyl-alpha-D-glucosamine 1-phosphate <=> Diphosphate + UDP-N-acetyl-alpha-D-glucosamine (R00416, EC 2.7.7.23). Catalysed by bifunctional UDP-N-acetylglucosamine pyrophosphorylase / glucosamine-1-phosphate N-acetyltransferase: glmU (B586_06715).

[Compounds on the reference map, across all species]
UDP-glucose; UDP-N-acetyl-alpha-D-glucosamine; UDP-alpha-D-galactose; D-Fructose 6-phosphate; GDP-mannose; D-Glucose 1-phosphate; CMP-N-acetylneuraminate; UDP-glucuronate; UDP-N-acetyl-D-galactosamine; N-Acetylneuraminate; D-Mannose 6-phosphate; GDP-L-fucose; CDP-glucose; UDP-D-galacturonate; D-Mannose 1-phosphate; N-Acetyl-D-mannosamine; dTDP-4-dehydro-beta-L-rhamnose; dTDP-glucose; UDP-N-acetyl-D-mannosamine; CDP-4-dehydro-6-deoxy-D-glucose; GDP-4-dehydro-6-deoxy-D-mannose; CDP-abequose; UDP-L-iduronate; GDP-6-deoxy-D-talose; GDP-6-deoxy-D-mannose; dTDP-6-deoxy-beta-L-talose; dTDP-L-rhamnose; CDP-3,6-dideoxy-D-glucose; CDP-3,6-dideoxy-D-mannose; UDP-alpha-D-galactofuranose; dTDP-4-amino-4,6-dideoxy-D-glucose; CDP-4-dehydro-3,6-dideoxy-D-glucose; dTDP-4-amino-4,6-dideoxy-D-galactose; N-Acetyl-alpha-D-glucosamine 1-phosphate; UDP-N-acetyl-2-amino-2-deoxy-D-glucuronate; UDP-2-acetamido-4-dehydro-2,6-dideoxyglucose; UDP-2-acetamido-4-amino-2,4,6-trideoxy-alpha-D-glucose; dTDP-4-acetamido-4,6-dideoxy-D-glucose; UDP-N-acetyl-D-mannosaminouronate; dTDP-D-fucose; dTDP-4-oxo-6-deoxy-D-glucose; dTDP-3-oxo-6-deoxy-D-glucose; dTDP-3-amino-3,6-dideoxy-D-glucose; UDP-N-acetyl-D-galactosaminuronic acid; CDP-4-dehydro-3,6-dideoxy-D-glucose epimer; CDP-ascarylose; UDP-2,3-diacetamido-2,3-dideoxy-alpha-D-glucuronate; UDP-2,3-diacetamido-2,3-dideoxy-alpha-D-mannuronate; UDP-2-acetamido-2,6-dideoxy-beta-L-arabino-hexos-4-ulose; dTDP-3-amino-3,6-dideoxy-alpha-D-galactopyranose; dTDP-3-dehydro-6-deoxy-alpha-D-galactopyranose; UDP-4-amino-4,6-dideoxy-N-acetyl-beta-L-altrosamine; UDP-2,4-bis(acetamido)-2,4,6-trideoxy-beta-L-altropyranose; 2,4-Bis(acetamido)-2,4,6-trideoxy-beta-L-altropyranose; Pseudaminic acid; CMP-pseudaminic acid; dTDP-3-acetamido-3,6-dideoxy-alpha-D-galactopyranose; UDP-2-acetamido-3-amino-2,3-dideoxy-alpha-D-glucuronate; UDP-2-acetamido-2-deoxy-alpha-D-ribo-hex-3-uluronate; dTDP-4-acetamido-4,6-dideoxy-alpha-D-galactose; GDP-4-dehydro-3,6-dideoxy-alpha-D-mannose; GDP-beta-L-colitose; GDP-4-amino-4,6-dideoxy-alpha-D-mannose; GDP-4-acetamido-4,6-dideoxy-alpha-D-mannose; dTDP-alpha-D-fucofuranose; UDP-2-acetamido-2,6-dideoxy-beta-L-talose; UDP-2-acetamido-2,6-dideoxy-beta-L-lyxo-4-hexulose; UDP-N-acetyl-beta-L-fucosamine; UDP-2-acetamido-2-deoxy-alpha-D-galacturonamide; UDP-2,3-dideoxy-2-acetamido-3-acetamidino-alpha-D-mannuronic acid; UDP-2-acetamido-4-(D-alanylamino)-2,4,6-trideoxy-alpha-D-glucopyranose; UDP-2-acetamido-4-(D-alanylamino)-2,4,6-trideoxy-alpha-D-mannopyranose; 2-Acetamido-4-(D-alanylamino)-2,4,6-trideoxy-D-mannopyranose; 5-N-Acetyl-7-N-(D-alanyl)-legionaminic acid; CMP-5-N-acetyl-7-N-(D-alanyl)-legionaminic acid; UDP-2,4-diacetamido-2,4,6-trideoxy-beta-L-idose; UDP-2,4-diacetamido-2,4,6-trideoxy-beta-L-gulose; 2,4-Diacetamido-2,4,6-trideoxy-beta-L-gulose; 5,7-Diacetamido-3,5,7,9-tetradeoxy-L-glycero-D-galacto-non-2-ulosonic acid; CMP-5,7-diacetamido-3,5,7,9-tetradeoxy-L-glycero-D-galacto-non-2-ulosonic acid; dTDP-3-acetamido-3,6-dideoxy-alpha-D-glucose; UDP-2-acetamido-2,6-dideoxy-beta-L-mannose; UDP-2-acetamido-2,6-dideoxy-beta-L-glucose; UDP-2-acetamido-2,6-dideoxy-alpha-D-galactose; UDP-2-acetamido-2,6-dideoxy-alpha-D-glucose; UDP-2,6-dideoxy-2-acetamidino-beta-L-galactose; UDP-4-amino-4,6-dideoxy-N-acetyl-beta-L-idosamine; GDP-N-formyl-alpha-D-perosamine; UDP-2-acetamido-4-amino-2,4,6-trideoxy-D-galactose; UDP-2-acetamido-2-deoxy-L-altruronic acid

[Modules complete in this genome]
* dTDP-L-Rha biosynthesis, Glc-1P => dTDP-L-Rha (M00793)

[Related pathways]
* Amino sugar and nucleotide sugar metabolism
